Organism: Gilliamella apicola wkB1, genome GCF_000599985.1 (Gammaproteobacteria); 8 of 11 orthologous groups of one pathway present.

- Cdd, Cytidine deaminase (COG0295; EC 3.5.4.5): GAPWK_RS09390 (WP_269147137.1, 139 aa)
  (1) cytidine + H2O + H(+) = uridine + NH4(+). (2) 2'-deoxycytidine + H2O + H(+) = 2'-deoxyuridine + NH4(+)
- SsnA, Cytosine deaminase (COG0402; EC 3.5.4.1): GAPWK_RS05000 (WP_025315173.1, 339 aa)
  cytosine + H2O + H(+) = uracil + NH4(+)
- Upp, Uracil phosphoribosyltransferase (COG0035; EC 2.4.2.9): GAPWK_RS00360 (WP_025314320.1, 208 aa)
  UMP + diphosphate = 5-phospho-alpha-D-ribose 1-diphosphate + uracil
- DeoA, Thymidine phosphorylase (COG0213; EC 2.4.2.4): GAPWK_RS09395 (WP_025315981.1, 433 aa)
  thymidine + phosphate = 2-deoxy-alpha-D-ribose 1-phosphate + thymine
- NrdB, Ribonucleotide reductase beta subunit (COG0208; EC 1.17.4.1): GAPWK_RS11340 (WP_238551120.1, 378 aa)
  a 2'-deoxyribonucleoside 5'-diphosphate + [thioredoxin]-disulfide + H2O = a ribonucleoside 5'-diphosphate + [thioredoxin]-dithiol
- NrdA, Ribonucleotide reductase alpha subunit (COG0209; EC 1.17.4.1): GAPWK_RS11335 (WP_025316344.1, 761 aa)
  a 2'-deoxyribonucleoside 5'-diphosphate + [thioredoxin]-disulfide + H2O = a ribonucleoside 5'-diphosphate + [thioredoxin]-dithiol
- Tdk, Thymidine kinase (COG1435; EC 2.7.1.21): GAPWK_RS08950 (WP_025315893.1, 192 aa)
  thymidine + ATP = dTMP + ADP + H(+)
- URH1, Pyrimidine-specific ribonucleoside hydrolase (COG1957; EC 3.2.2.8): GAPWK_RS11550 (WP_025316381.1, 318 aa)
  a pyrimidine ribonucleoside + H2O = a pyrimidine nucleobase + D-ribose
Not found in this genome: PyrR (COG2065), Udk (COG0572), Udp (COG2820)

Pathway or system: Pyrimidine salvage.
